Clusters of the STRING functional association network
Organism: Microstroma glucosiphilum

Mixed, incl. Choline catabolism, and Steroid catabolic process: BCV69DRAFT_285679, BCV69DRAFT_285513, BCV69DRAFT_314331, BCV69DRAFT_300991, BCV69DRAFT_273360, BCV69DRAFT_91577, BCV69DRAFT_285019, BCV69DRAFT_59535, BCV69DRAFT_300693, BCV69DRAFT_31217, BCV69DRAFT_31392, BCV69DRAFT_37587, BCV69DRAFT_250238, BCV69DRAFT_299500, BCV69DRAFT_287743, BCV69DRAFT_272833, BCV69DRAFT_283375, BCV69DRAFT_269047, BCV69DRAFT_136563, BCV69DRAFT_277493, BCV69DRAFT_280230, BCV69DRAFT_296814, BCV69DRAFT_297744, BCV69DRAFT_190583, BCV69DRAFT_309665, BCV69DRAFT_310043, BCV69DRAFT_256621
Glycerophospholipid metabolism: BCV69DRAFT_288721, BCV69DRAFT_285523, BCV69DRAFT_285603, BCV69DRAFT_314637, BCV69DRAFT_285579, BCV69DRAFT_288370, BCV69DRAFT_314350, BCV69DRAFT_284778, BCV69DRAFT_285429, PSD1, BCV69DRAFT_283092, BCV69DRAFT_90359, BCV69DRAFT_282909, BCV69DRAFT_282995, BCV69DRAFT_259223, BCV69DRAFT_199231, BCV69DRAFT_283245, BCV69DRAFT_281995, BCV69DRAFT_287294, BCV69DRAFT_238560, BCV69DRAFT_282201, BCV69DRAFT_31889, BCV69DRAFT_281681, PSD2, BCV69DRAFT_279625, BCV69DRAFT_173202, BCV69DRAFT_255796, BCV69DRAFT_292542, BCV69DRAFT_246346, BCV69DRAFT_296883
Glycerophospholipid metabolism: BCV69DRAFT_285603, BCV69DRAFT_288370, BCV69DRAFT_284778, PSD1, BCV69DRAFT_283092, BCV69DRAFT_282909, BCV69DRAFT_282995, BCV69DRAFT_259223, BCV69DRAFT_199231, BCV69DRAFT_283245, BCV69DRAFT_281995, BCV69DRAFT_287294, BCV69DRAFT_238560, BCV69DRAFT_282201, BCV69DRAFT_31889, BCV69DRAFT_281681, PSD2, BCV69DRAFT_279625, BCV69DRAFT_173202, BCV69DRAFT_255796, BCV69DRAFT_292542, BCV69DRAFT_246346, BCV69DRAFT_296883
O-acyltransferase activity, and Phosphatidate phosphatase activity: BCV69DRAFT_285603, BCV69DRAFT_284778, BCV69DRAFT_283092, BCV69DRAFT_282995, BCV69DRAFT_199231, BCV69DRAFT_281995, BCV69DRAFT_282201, BCV69DRAFT_281681, BCV69DRAFT_279625, BCV69DRAFT_173202, BCV69DRAFT_255796, BCV69DRAFT_292542, BCV69DRAFT_296883
Phosphate acyltransferases, and Phosphatidate phosphatase activity: BCV69DRAFT_285603, BCV69DRAFT_283092, BCV69DRAFT_282995, BCV69DRAFT_199231, BCV69DRAFT_281681, BCV69DRAFT_279625, BCV69DRAFT_173202, BCV69DRAFT_292542
Mixed, incl. Choline catabolism, and Ankyrin repeat-containing domain superfamily: BCV69DRAFT_285679, BCV69DRAFT_285513, BCV69DRAFT_314331, BCV69DRAFT_273360, BCV69DRAFT_91577, BCV69DRAFT_285019, BCV69DRAFT_59535, BCV69DRAFT_300693, BCV69DRAFT_31217, BCV69DRAFT_31392, BCV69DRAFT_37587, BCV69DRAFT_250238, BCV69DRAFT_287743, BCV69DRAFT_272833, BCV69DRAFT_283375, BCV69DRAFT_277493, BCV69DRAFT_280230, BCV69DRAFT_296814, BCV69DRAFT_297744, BCV69DRAFT_190583, BCV69DRAFT_309665
Phospholipid metabolism, and CDP-alcohol phosphatidyltransferase: BCV69DRAFT_288370, PSD1, BCV69DRAFT_282909, BCV69DRAFT_259223, BCV69DRAFT_283245, BCV69DRAFT_287294, BCV69DRAFT_238560, BCV69DRAFT_31889, PSD2, BCV69DRAFT_246346
Phospholipid metabolism: BCV69DRAFT_288370, PSD1, BCV69DRAFT_283245, BCV69DRAFT_287294, PSD2
Mixed, incl. Glucose-methanol-choline oxidoreductase, and Glycosyltransferase 2-like: BCV69DRAFT_285513, BCV69DRAFT_314331, BCV69DRAFT_273360, BCV69DRAFT_59535, BCV69DRAFT_31217, BCV69DRAFT_250238, BCV69DRAFT_287743, BCV69DRAFT_272833, BCV69DRAFT_283375, BCV69DRAFT_277493, BCV69DRAFT_296814, BCV69DRAFT_190583, BCV69DRAFT_309665
Alditol phosphate metabolic process: BCV69DRAFT_288721, BCV69DRAFT_285523, BCV69DRAFT_314637, BCV69DRAFT_314350, BCV69DRAFT_285429
Mixed, incl. Glucose-methanol-choline oxidoreductase, and Dilute domain: BCV69DRAFT_31217, BCV69DRAFT_287743, BCV69DRAFT_272833, BCV69DRAFT_283375, BCV69DRAFT_277493, BCV69DRAFT_296814
Mixed, incl. Dienelactone hydrolase, and HDL remodeling: BCV69DRAFT_285025, BCV69DRAFT_253478, BCV69DRAFT_250980, BCV69DRAFT_27989, BCV69DRAFT_298454, BCV69DRAFT_193437, BCV69DRAFT_282338, BCV69DRAFT_247635, BCV69DRAFT_280220, BCV69DRAFT_305426, BCV69DRAFT_280828, BCV69DRAFT_267931, BCV69DRAFT_288844
Mixed, incl. HDL remodeling, and Long-chain fatty acid-CoA ligase activity: BCV69DRAFT_285025, BCV69DRAFT_253478, BCV69DRAFT_250980, BCV69DRAFT_193437, BCV69DRAFT_247635, BCV69DRAFT_280828, BCV69DRAFT_267931
1-alkyl-2-acetylglycerophosphocholine esterase activity, and Clathrin-coated vesicle cargo loading: BCV69DRAFT_301286, BCV69DRAFT_285172, BCV69DRAFT_235757, BCV69DRAFT_283560, BCV69DRAFT_239784
Sphingolipid metabolism, and DHHA2 domain: BCV69DRAFT_278986, BCV69DRAFT_253270, BCV69DRAFT_283891, BCV69DRAFT_283627, BCV69DRAFT_283099, BCV69DRAFT_299841, BCV69DRAFT_248986, BCV69DRAFT_299337, BCV69DRAFT_202301, BCV69DRAFT_282676, BCV69DRAFT_284406, BCV69DRAFT_281667, BCV69DRAFT_257918, BCV69DRAFT_282253, BCV69DRAFT_280666, BCV69DRAFT_240494, BCV69DRAFT_280946, BCV69DRAFT_296285, BCV69DRAFT_279876, BCV69DRAFT_16175, BCV69DRAFT_296007, BCV69DRAFT_243372
Sphingolipid metabolism, and SPOTS complex: BCV69DRAFT_278986, BCV69DRAFT_253270, BCV69DRAFT_283891, BCV69DRAFT_283627, BCV69DRAFT_283099, BCV69DRAFT_299841, BCV69DRAFT_248986, BCV69DRAFT_282676, BCV69DRAFT_281667, BCV69DRAFT_257918, BCV69DRAFT_282253, BCV69DRAFT_280666, BCV69DRAFT_280946, BCV69DRAFT_296285, BCV69DRAFT_279876, BCV69DRAFT_16175, BCV69DRAFT_243372
Sphingolipid metabolism: BCV69DRAFT_278986, BCV69DRAFT_283627, BCV69DRAFT_283099, BCV69DRAFT_299841, BCV69DRAFT_248986, BCV69DRAFT_282676, BCV69DRAFT_281667, BCV69DRAFT_257918, BCV69DRAFT_282253, BCV69DRAFT_296285, BCV69DRAFT_16175
Ceramide biosynthetic process, and Ceramide glucosyltransferase: BCV69DRAFT_283099, BCV69DRAFT_299841, BCV69DRAFT_282676, BCV69DRAFT_281667, BCV69DRAFT_257918, BCV69DRAFT_282253
Calcium-mediated signaling, and TRAM1-like protein: BCV69DRAFT_278986, BCV69DRAFT_283627, BCV69DRAFT_248986, BCV69DRAFT_296285, BCV69DRAFT_16175
Mixed, incl. Ion transport by P-type ATPases, and Cation:cation antiporter activity: BCV69DRAFT_124977, BCV69DRAFT_80150, BCV69DRAFT_252832, BCV69DRAFT_301173, BCV69DRAFT_233639, BCV69DRAFT_301420, BCV69DRAFT_288315, BCV69DRAFT_76317, BCV69DRAFT_285245, BCV69DRAFT_284963, BCV69DRAFT_301172, BCV69DRAFT_284846, BCV69DRAFT_285123, BCV69DRAFT_272767, BCV69DRAFT_299949, BCV69DRAFT_284137, BCV69DRAFT_261979, BCV69DRAFT_300891, BCV69DRAFT_283415, BCV69DRAFT_283592, BCV69DRAFT_219752, BCV69DRAFT_260891, BCV69DRAFT_283227, BCV69DRAFT_236577, BCV69DRAFT_271779, BCV69DRAFT_287914, BCV69DRAFT_249367, BCV69DRAFT_260689, BCV69DRAFT_299460, BCV69DRAFT_293945, BCV69DRAFT_293564, BCV69DRAFT_248643, BCV69DRAFT_282015, BCV69DRAFT_287314, BCV69DRAFT_165108, BCV69DRAFT_268366, BCV69DRAFT_307945, BCV69DRAFT_142685, BCV69DRAFT_280428, BCV69DRAFT_281530, BCV69DRAFT_293880, BCV69DRAFT_280229, BCV69DRAFT_257227, BCV69DRAFT_281001, BCV69DRAFT_248049, BCV69DRAFT_302411, BCV69DRAFT_279462, BCV69DRAFT_268248, BCV69DRAFT_280225, BCV69DRAFT_292067, BCV69DRAFT_292043, BCV69DRAFT_100438, BCV69DRAFT_279852, BCV69DRAFT_264711, BCV69DRAFT_281500, BCV69DRAFT_280340, BCV69DRAFT_245664, BCV69DRAFT_245100
Mixed, incl. Ion transport by P-type ATPases, and Metal ion:proton antiporter activity: BCV69DRAFT_124977, BCV69DRAFT_80150, BCV69DRAFT_252832, BCV69DRAFT_301173, BCV69DRAFT_301420, BCV69DRAFT_288315, BCV69DRAFT_76317, BCV69DRAFT_285245, BCV69DRAFT_301172, BCV69DRAFT_285123, BCV69DRAFT_272767, BCV69DRAFT_299949, BCV69DRAFT_284137, BCV69DRAFT_261979, BCV69DRAFT_300891, BCV69DRAFT_283415, BCV69DRAFT_283592, BCV69DRAFT_219752, BCV69DRAFT_260891, BCV69DRAFT_283227, BCV69DRAFT_236577, BCV69DRAFT_271779, BCV69DRAFT_287914, BCV69DRAFT_260689, BCV69DRAFT_299460, BCV69DRAFT_293945, BCV69DRAFT_293564, BCV69DRAFT_248643, BCV69DRAFT_282015, BCV69DRAFT_287314, BCV69DRAFT_268366, BCV69DRAFT_307945, BCV69DRAFT_142685, BCV69DRAFT_280428, BCV69DRAFT_281530, BCV69DRAFT_293880, BCV69DRAFT_280229, BCV69DRAFT_257227, BCV69DRAFT_281001, BCV69DRAFT_248049, BCV69DRAFT_302411, BCV69DRAFT_279462, BCV69DRAFT_268248, BCV69DRAFT_280225, BCV69DRAFT_292067, BCV69DRAFT_292043, BCV69DRAFT_100438, BCV69DRAFT_279852, BCV69DRAFT_264711, BCV69DRAFT_245664, BCV69DRAFT_245100
Mixed, incl. Ion transport by P-type ATPases, and Metal ion:proton antiporter activity: BCV69DRAFT_301173, BCV69DRAFT_301420, BCV69DRAFT_288315, BCV69DRAFT_285245, BCV69DRAFT_301172, BCV69DRAFT_285123, BCV69DRAFT_284137, BCV69DRAFT_261979, BCV69DRAFT_300891, BCV69DRAFT_283415, BCV69DRAFT_219752, BCV69DRAFT_260891, BCV69DRAFT_283227, BCV69DRAFT_236577, BCV69DRAFT_271779, BCV69DRAFT_260689, BCV69DRAFT_299460, BCV69DRAFT_293945, BCV69DRAFT_293564, BCV69DRAFT_248643, BCV69DRAFT_282015, BCV69DRAFT_287314, BCV69DRAFT_268366, BCV69DRAFT_307945, BCV69DRAFT_280428, BCV69DRAFT_281530, BCV69DRAFT_293880, BCV69DRAFT_280229, BCV69DRAFT_257227, BCV69DRAFT_281001, BCV69DRAFT_248049, BCV69DRAFT_302411, BCV69DRAFT_279462, BCV69DRAFT_268248, BCV69DRAFT_280225, BCV69DRAFT_100438, BCV69DRAFT_279852, BCV69DRAFT_245664, BCV69DRAFT_245100
Mixed, incl. Ion transport by P-type ATPases, and Ion gated channel activity: BCV69DRAFT_301173, BCV69DRAFT_301420, BCV69DRAFT_288315, BCV69DRAFT_285245, BCV69DRAFT_301172, BCV69DRAFT_285123, BCV69DRAFT_284137, BCV69DRAFT_261979, BCV69DRAFT_300891, BCV69DRAFT_283415, BCV69DRAFT_219752, BCV69DRAFT_260891, BCV69DRAFT_283227, BCV69DRAFT_236577, BCV69DRAFT_271779, BCV69DRAFT_260689, BCV69DRAFT_293945, BCV69DRAFT_248643, BCV69DRAFT_282015, BCV69DRAFT_287314, BCV69DRAFT_268366, BCV69DRAFT_307945, BCV69DRAFT_293880, BCV69DRAFT_280229, BCV69DRAFT_257227, BCV69DRAFT_281001, BCV69DRAFT_248049, BCV69DRAFT_302411, BCV69DRAFT_268248, BCV69DRAFT_100438, BCV69DRAFT_279852, BCV69DRAFT_245664, BCV69DRAFT_245100
Ion transport by P-type ATPases, and Metal ion:proton antiporter activity: BCV69DRAFT_301173, BCV69DRAFT_301420, BCV69DRAFT_288315, BCV69DRAFT_285245, BCV69DRAFT_301172, BCV69DRAFT_285123, BCV69DRAFT_284137, BCV69DRAFT_261979, BCV69DRAFT_300891, BCV69DRAFT_283415, BCV69DRAFT_219752, BCV69DRAFT_260891, BCV69DRAFT_283227, BCV69DRAFT_236577, BCV69DRAFT_271779, BCV69DRAFT_260689, BCV69DRAFT_248643, BCV69DRAFT_282015, BCV69DRAFT_268366, BCV69DRAFT_307945, BCV69DRAFT_293880, BCV69DRAFT_280229, BCV69DRAFT_281001, BCV69DRAFT_248049, BCV69DRAFT_268248, BCV69DRAFT_279852, BCV69DRAFT_245664, BCV69DRAFT_245100
Ion transport by P-type ATPases, and Cytochrome P450, E-class, group I: BCV69DRAFT_301173, BCV69DRAFT_301420, BCV69DRAFT_285245, BCV69DRAFT_301172, BCV69DRAFT_284137, BCV69DRAFT_261979, BCV69DRAFT_300891, BCV69DRAFT_219752, BCV69DRAFT_260891, BCV69DRAFT_307945, BCV69DRAFT_293880, BCV69DRAFT_280229, BCV69DRAFT_281001, BCV69DRAFT_248049, BCV69DRAFT_268248, BCV69DRAFT_245100
P-type ATPase, C-terminal, and Protein present in Fab1, YOTB, Vac1, and EEA1: BCV69DRAFT_301420, BCV69DRAFT_307945, BCV69DRAFT_293880, BCV69DRAFT_281001, BCV69DRAFT_268248, BCV69DRAFT_245100
Cytochrome P450, E-class, group I, and Ion homeostasis: BCV69DRAFT_261979, BCV69DRAFT_219752, BCV69DRAFT_260891, BCV69DRAFT_280229, BCV69DRAFT_248049
Calcium transport, and P-type ion transporter activity: BCV69DRAFT_285123, BCV69DRAFT_283415, BCV69DRAFT_283227, BCV69DRAFT_236577, BCV69DRAFT_271779, BCV69DRAFT_260689, BCV69DRAFT_248643, BCV69DRAFT_268366, BCV69DRAFT_279852, BCV69DRAFT_245664
Calcium transport, and Ion homeostasis: BCV69DRAFT_283227, BCV69DRAFT_236577, BCV69DRAFT_260689, BCV69DRAFT_268366, BCV69DRAFT_279852
CSC1/OSCA1-like, 7TM region, and Negative regulation of response to external stimulus: BCV69DRAFT_293945, BCV69DRAFT_287314, BCV69DRAFT_257227, BCV69DRAFT_302411, BCV69DRAFT_100438
Ion channel, and Sodium/solute symporter superfamily: BCV69DRAFT_299460, BCV69DRAFT_280428, BCV69DRAFT_281530, BCV69DRAFT_279462, BCV69DRAFT_280225
Mixed, incl. PQ loop repeat , and Inositolphosphotransferase Aur1/Ipt1: BCV69DRAFT_124977, BCV69DRAFT_80150, BCV69DRAFT_76317, BCV69DRAFT_272767, BCV69DRAFT_283592, BCV69DRAFT_264711
Maltose transport, and Potassium:proton antiporter activity: BCV69DRAFT_233639, BCV69DRAFT_284963, BCV69DRAFT_284846, BCV69DRAFT_249367, BCV69DRAFT_165108
Endoplasmic reticulum protein-containing complex, and N-glycan trimming in the ER and Calnexin/Calreticulin cycle: BCV69DRAFT_301526, BCV69DRAFT_263724, BCV69DRAFT_252341, BCV69DRAFT_284450, cyn1, BCV69DRAFT_284831, BCV69DRAFT_272012, BCV69DRAFT_250882, BCV69DRAFT_284692, BCV69DRAFT_283721, BCV69DRAFT_44930, BCV69DRAFT_284554, BCV69DRAFT_278597, BCV69DRAFT_285340, BCV69DRAFT_284173, BCV69DRAFT_299966, BCV69DRAFT_314863, BCV69DRAFT_203480, BCV69DRAFT_282521, BCV69DRAFT_263252, BCV69DRAFT_282558, BCV69DRAFT_282053, BCV69DRAFT_282081, BCV69DRAFT_247610, BCV69DRAFT_249092, BCV69DRAFT_185371, BCV69DRAFT_282202, BCV69DRAFT_199355, BCV69DRAFT_282332, BCV69DRAFT_282030, BCV69DRAFT_300418, BCV69DRAFT_237769, cyn1-2, BCV69DRAFT_162961, BCV69DRAFT_311977, BCV69DRAFT_241803, BCV69DRAFT_297413, BCV69DRAFT_311378, BCV69DRAFT_92602, BCV69DRAFT_280248, BCV69DRAFT_298228, GET3, BCV69DRAFT_310479, BCV69DRAFT_111462, BCV69DRAFT_280947, BCV69DRAFT_310875, BCV69DRAFT_10789, BCV69DRAFT_279761, BCV69DRAFT_279886, BCV69DRAFT_309650, BCV69DRAFT_280156, BCV69DRAFT_279933, BCV69DRAFT_279474, BCV69DRAFT_296666, BCV69DRAFT_244206, BCV69DRAFT_243906
Endoplasmic reticulum protein-containing complex, and N-glycan trimming in the ER and Calnexin/Calreticulin cycle: BCV69DRAFT_301526, BCV69DRAFT_263724, BCV69DRAFT_252341, BCV69DRAFT_284450, cyn1, BCV69DRAFT_272012, BCV69DRAFT_284692, BCV69DRAFT_44930, BCV69DRAFT_284554, BCV69DRAFT_278597, BCV69DRAFT_285340, BCV69DRAFT_203480, BCV69DRAFT_282521, BCV69DRAFT_263252, BCV69DRAFT_282558, BCV69DRAFT_247610, BCV69DRAFT_249092, BCV69DRAFT_282202, BCV69DRAFT_199355, BCV69DRAFT_282332, BCV69DRAFT_282030, BCV69DRAFT_237769, cyn1-2, BCV69DRAFT_162961, BCV69DRAFT_311977, BCV69DRAFT_241803, BCV69DRAFT_297413, BCV69DRAFT_311378, BCV69DRAFT_92602, BCV69DRAFT_280248, BCV69DRAFT_298228, BCV69DRAFT_280947, BCV69DRAFT_310875, BCV69DRAFT_279761, BCV69DRAFT_279886, BCV69DRAFT_280156, BCV69DRAFT_279933, BCV69DRAFT_279474, BCV69DRAFT_244206, BCV69DRAFT_243906
Oligosaccharyltransferase complex, and Protein export: BCV69DRAFT_301526, BCV69DRAFT_263724, cyn1, BCV69DRAFT_272012, BCV69DRAFT_284692, BCV69DRAFT_44930, BCV69DRAFT_284554, BCV69DRAFT_285340, BCV69DRAFT_203480, BCV69DRAFT_282521, BCV69DRAFT_282558, BCV69DRAFT_247610, BCV69DRAFT_282202, cyn1-2, BCV69DRAFT_162961, BCV69DRAFT_311977, BCV69DRAFT_280248, BCV69DRAFT_310875, BCV69DRAFT_279761, BCV69DRAFT_279886, BCV69DRAFT_280156, BCV69DRAFT_279474
Oligosaccharyltransferase complex, and Post-translational protein targeting to membrane, translocation: BCV69DRAFT_301526, BCV69DRAFT_263724, BCV69DRAFT_272012, BCV69DRAFT_284692, BCV69DRAFT_44930, BCV69DRAFT_203480, BCV69DRAFT_282558, BCV69DRAFT_247610, BCV69DRAFT_282202, BCV69DRAFT_162961, BCV69DRAFT_280248, BCV69DRAFT_279761, BCV69DRAFT_279886, BCV69DRAFT_279474
Oligosaccharyltransferase complex: BCV69DRAFT_263724, BCV69DRAFT_284692, BCV69DRAFT_247610, BCV69DRAFT_282202, BCV69DRAFT_279474
Post-translational protein targeting to membrane, translocation: BCV69DRAFT_301526, BCV69DRAFT_272012, BCV69DRAFT_44930, BCV69DRAFT_203480, BCV69DRAFT_162961, BCV69DRAFT_280248, BCV69DRAFT_279761
Signal peptidase complex, and Peptidase S26: cyn1, BCV69DRAFT_284554, BCV69DRAFT_285340, BCV69DRAFT_282521, BCV69DRAFT_311977, BCV69DRAFT_280156
